Organism: Desulfitobacterium hafniense Y51. Proteins placed by automatic annotation (unreviewed entries).

Sub-pathway: sirohydrochlorin from precorrin-2
Step 1 of 1: precorrin-2 dehydrogenase (EC 1.3.1.76). Genes: cysG (DSY2227, Q24VC6)
  precorrin-2 + NAD(+) = sirohydrochlorin + NADH + 2 H(+) [RHEA:15613]

Pathway: siroheme biosynthesis (porphyrin-containing compound metabolism) in Desulfitobacterium hafniense Y51.
